MapMan bin: Amino acid metabolism > biosynthesis > pyruvate family > pyruvate-derived amino acids > acetolactate synthase complex
Species: Durio zibethinus
Database: MapMan bin assignment (PLAZA 5.0)
Identifier: 4.1.3.2.1
Parent bin: Amino acid metabolism > biosynthesis > pyruvate family > pyruvate-derived amino acids
Child terms with annotated genes: Amino acid metabolism > biosynthesis > pyruvate family > pyruvate-derived amino acids > acetolactate synthase complex > catalytic subunit (5); Amino acid metabolism > biosynthesis > pyruvate family > pyruvate-derived amino acids > acetolactate synthase complex > regulatory subunit (2)

Amino acid metabolism > biosynthesis > pyruvate family > pyruvate-derived amino acids > acetolactate synthase complex > catalytic subunit (5):
Duzib151G0281 Duzib151G1066 Duzib175G0008 Duzib212G0411 Duzib268G0783

Amino acid metabolism > biosynthesis > pyruvate family > pyruvate-derived amino acids > acetolactate synthase complex > regulatory subunit (2):
- Duzib151G0848
- Duzib177G0931
